Organism: Canis lupus familiaris
Source: Rat Genome Database Pathway Ontology annotations
Evidence codes: ISO sequence orthology

Genes annotated directly: ISO from SMPDB (14):
PYGL, MGAM, AGL, GCK, UGDH, GYS2, PGM1, HK2, GUSB, UGP2, GPI, GBE1, SI, PGM2L1

Pathway: congenital sucrase-isomaltase deficiency pathway
A congenital disorder of sucrose metabolism resulting from mutations in the enzyme involved in the hydrolysis of dietary sugars.
Identifier: PW:0001648
Synonyms: Sucrase-isomaltase deficiency pathway
Parent terms: is a inborn error of carbohydrate metabolism pathway
